Organism: Gramella jeungdoensis. Proteins placed by automatic annotation (unreviewed entries).

Member: lipid IVA 3-deoxy-D-manno-octulosonic acid transferase (EC 2.4.99.12). Genes: E2488_14125 (A0A4Y8APN6)
  lipid IVA (E. coli) + CMP-3-deoxy-beta-D-manno-octulosonate = alpha-Kdo-(2->6)-lipid IVA (E. coli) + CMP + H(+) [RHEA:28066]

Pathway: LPS core biosynthesis (bacterial outer membrane biogenesis) in Gramella jeungdoensis.
